One subsystem of Chlorella Ohadii GEM (fayazsoleymani/c_ohadii_GEM), a genome-scale metabolic model of Chlorella ohadii: 15 reactions and 27 genes.
The model file names no subsystems; reactions are grouped by the subsystem or pathway that their identifiers have in BiGG, VMH, KEGG or MetaCyc, so a group may be only a fragment of its pathway.

- CPD-171 + CPD-5164 → CPD-5165 + DOLICHOLP + H+ in the endoplasmicReticulum. dolichyl-P-Man:Man5GlcNAc2-PP-dolichol alpha-1,3-mannosyltransferase (EC 2.4.1.258), encoded by KAI7843696.1. KEGG R06258.
- NAD+ [cytoplasm] + phosphate [cytoplasm] + D-glyceraldehyde 3-phosphate [cytoplasm] → pmet_GAPOXNPHOSPHN-RXN [0]. glyceraldehyde-3-phosphate dehydrogenase;NAD-dependent glyceraldehyde-3-phosphate dehydrogenase;glyceraldehyde 3-phosphate dehydrogenase;NAD+-dependent glyceraldehyde-3-phosphate dehydrogenase (EC 1.2.1.12), encoded by KAI7835402.1 or KAI7839438.1 or KAI7837751.1 or KAI7835403.1. KEGG R01061.
- GDP + ATP → GTP + ADP in the cytoplasm. GDP kinase (EC 2.7.4.6), encoded by (KAI7844367.1 and KAI7845218.1 and KAI7845554.1) or KAI7839914.1 or KAI7840054.1. KEGG R00330.
- 3,4-dihydroxyphenylglycolaldehyde [cytoplasm] + NAD+ [cytoplasm] + H2O [cytoplasm] → pmet_RXN-10912 [0]. 3,4-dihydroxyphenylglycolaldehyde dehydrogenase (EC 1.2.1.3), encoded by KAI7843054.1 or KAI7845087.1. KEGG R04882.
- 2-oxoglutarate [cytoplasm] + 6-dehydroguadinomine B [cytoplasm] + oxygen [cytoplasm] + 3.31335e-05 prot_KAI7846153.1 [0] → CO2 [cytoplasm] + guadinomine B [cytoplasm] + succinate [cytoplasm]. 6-dehydroguadinomine B 6-hydroxylase, encoded by KAI7843361.1.
- leukotriene B4 [endoplasmicReticulum] + oxygen [endoplasmicReticulum] + Red-NADPH-Hemoprotein-Reductases [endoplasmicReticulum] + 2.75429e-05 prot_KAI7840072.1 [0] → 20-hydroxy-leukotriene B4 [endoplasmicReticulum] + H2O [endoplasmicReticulum] + Ox-NADPH-Hemoprotein-Reductases [endoplasmicReticulum]. leukotriene B4 omega-hydroxylase (EC 1.14.14.94), encoded by KAI7837525.1. KEGG R03866.
- Acyl-carrier protein + ATP + Long-Chain-Fatty-Acids → AMP + Long-Chain-Acyl-ACPs + diphosphate in the cytoplasm. long-chain-fatty-acidmdash[acyl-carrier-protein] ligase (EC 6.2.1.20), encoded by KAI7835839.1 or KAI7845921.1. KEGG R01406.
- 2-Octenoyl-ACPs + H+ + NADH → Octanoyl-ACPs + NAD+ in the chloroplast. octanoyl-[acp] reductase;octanoyl-[acyl-carrier-protein] reductase (EC 1.3.1.9), encoded by KAI7843055.1. KEGG R04958.
- CPD-5161 + GDP-alpha-D-mannose → CPD-5162 + H+ + GDP in the endoplasmicReticulum. GDP-Man:Man2GlcNAc2-PP-dolichol alpha-1,6-mannosyltransferase (EC 2.4.1.257), encoded by KAI7838273.1. KEGG R06238.
- NADPH + Ox-Thioredoxin + H+ → NADP+ + Red-Thioredoxin in the cytoplasm. thioredoxin reductase (EC 1.8.1.9), encoded by (KAI7844094.1 and KAI7845690.1) or KAI7841322.1. KEGG R02016.
- H+ [chloroplast] + sulfite [chloroplast] + UDP-alpha-D-glucose [chloroplast] + 9.32297e-05 prot_KAI7841107.1 [0] → H2O [chloroplast] + UDP-alpha-D-sulfoquinovopyranose [chloroplast]. UDP-sulfoquinovose synthase (EC 3.13.1.1), encoded by KAI7836992.1. KEGG R05775.
- 3 oxygen [endoplasmicReticulum] + 3 Red-NADPH-Hemoprotein-Reductases [endoplasmicReticulum] + lanosterol [endoplasmicReticulum] + 0.000215241 prot_KAI7839845.1 [0] → 4,4-dimethyl-5-alpha-cholesta-8,14,24-trien-3-beta-ol [endoplasmicReticulum] + H+ [endoplasmicReticulum] + 4 H2O [endoplasmicReticulum] + 3 Ox-NADPH-Hemoprotein-Reductases [endoplasmicReticulum] + formate [endoplasmicReticulum]. lanosterol 14a-demethylase;lanosterol 14alpha-demethylase (EC 1.14.14.154), encoded by KAI7840258.1. KEGG R05640.
- trans-aconitate [cytoplasm] + S-adenosyl-L-methionine [cytoplasm] → pmet_2.1.1.145-RXN [0]. 2.1.1.145-RXN, encoded by KAI7845082.1 or KAI7839077.1. KEGG R05764.
- 24-methylidenelophenol + S-adenosyl-L-methionine → 24-ethylidenelophenol + H+ + S-adenosyl-L-homocysteine in the endoplasmicReticulum. 24-methylenesterol C-methyltransferase;sterol methyltransferase;24-methylenelophenol-C24-methyltransferase;sterol 24C methyltransferase (EC 2.1.1.143), encoded by KAI7841432.1. KEGG R05776.
- H+ [endoplasmicReticulum] + NADH-P-OR-NOP [endoplasmicReticulum] + 2 (2E,6E)-farnesyl diphosphate [endoplasmicReticulum] + 2.07335e-06 prot_KAI7845082.1 [0] → squalene [endoplasmicReticulum] + 2 diphosphate [endoplasmicReticulum] + NAD-P-OR-NOP [endoplasmicReticulum]. squalene synthase (EC 2.5.1.21), encoded by KAI7843282.1. KEGG R06223.

Subsystem: protein N-glycosylation initial phase (eukaryotic)